One subsystem of EMBL GEMs Donghicola eburneus DSM 29127, a genome-scale metabolic model of Donghicola eburneus DSM 29127: 13 reactions and 15 genes.
The model file names no subsystems; reactions are grouped by the subsystem or pathway that their identifiers have in BiGG, VMH, KEGG or MetaCyc, so a group may be only a fragment of its pathway.

- NADP+ + Beta D glucose 6 phosphate => 6-phospho-D-glucono-1,5-lactone + H+ + NADPH in the cytosol. Beta-D-Glucose-6-phosphate NADP+ 1-oxoreductase (EC 1.1.1.49), encoded by WP_072706427.1.
- D-Glucose 6-phosphate + NADP+ <=> 6-phospho-D-glucono-1,5-lactone + H+ + NADPH in the cytosol. Glucose 6-phosphate dehydrogenase (EC 1.1.1.49), encoded by WP_072706427.1.
- 6-phospho-D-glucono-1,5-lactone + H2O => 6-Phospho-D-gluconate + H+ in the cytosol. 6-phosphogluconolactonase (EC 3.1.1.31), encoded by WP_072706428.1.
- 6-Phospho-D-gluconate => 2-Dehydro-3-deoxy-D-gluconate 6-phosphate + H2O in the cytosol. 6-phosphogluconate dehydratase (EC 4.2.1.12), encoded by WP_072706988.1.
- 2-Dehydro-3-deoxy-D-gluconate 6-phosphate => Glyceraldehyde 3-phosphate + Pyruvate in the cytosol. 2-dehydro-3-deoxy-phosphogluconate aldolase (EC 4.1.2.55), encoded by WP_072706989.1.
- Glyceraldehyde 3-phosphate + Sedoheptulose 7-phosphate <=> D-Erythrose 4-phosphate + D-Fructose 6-phosphate in the cytosol. Transaldolase (EC 2.2.1.2), encoded by WP_072705350.1.
- Sedoheptulose 1,7-bisphosphate <=> Dihydroxyacetone phosphate + D-Erythrose 4-phosphate in the cytosol. Sedoheptulose 1,7-bisphosphate D-glyceraldehyde-3-phosphate-lyase (EC 4.1.2.13), encoded by WP_072706358.1 or WP_072707742.1.
- D-Erythrose 4-phosphate + D-Xylulose 5-phosphate <=> D-Fructose 6-phosphate + Glyceraldehyde 3-phosphate in the cytosol. Transketolase (EC 2.2.1.1), encoded by WP_072705353.1 or WP_072707748.1 or (WP_072707497.1 and WP_092463920.1).
- Alpha-D-Ribose 5-phosphate + D-Xylulose 5-phosphate <=> Glyceraldehyde 3-phosphate + Sedoheptulose 7-phosphate in the cytosol. Transketolase (EC 2.2.1.1), encoded by WP_072705353.1 or WP_072707748.1 or (WP_072707497.1 and WP_092463920.1).
- ATP + Sedoheptulose 7-phosphate => ADP + H+ + Sedoheptulose 1,7-bisphosphate in the cytosol. Phosphofructokinase (s7p) (EC 2.7.1.11), no gene assigned.
- 6-Phospho-D-gluconate + NADP+ => CO2 + NADPH + D-Ribulose 5-phosphate in the cytosol. Phosphogluconate dehydrogenase (EC 1.1.1.44), encoded by WP_092464807.1.
- D-Ribulose 5-phosphate <=> D-Xylulose 5-phosphate in the cytosol. Ribulose 5-phosphate 3-epimerase (EC 5.1.3.1), encoded by WP_072705477.1.
- Alpha-D-Ribose 5-phosphate <=> D-Ribulose 5-phosphate in the cytosol. Ribose-5-phosphate isomerase (EC 5.3.1.6), encoded by WP_072705360.1 or WP_092464142.1.

Subsystem: Pentose phosphate pathway